EMBL GEMs Conexibacter woesei DSM 14684: Fatty Acid Metabolism
Organism: Conexibacter woesei DSM 14684
3 reactions and 2 genes.
The model file names no subsystems; reactions are grouped by the subsystem or pathway that their identifiers have in BiGG, VMH, KEGG or MetaCyc, so a group may be only a fragment of its pathway.

1. Palmitoyl CoA desaturase  n C160CoA   n C161CoA (DESAT16), EC 1.14.19.1
   H+ + NADPH + O2 + Palmitoyl-CoA (n-C16:0CoA) => 2 H2O + Hexadecenoyl-CoA (n-C16:1CoA) + NADP+  (cytosol)
   Genes: WP_012935652.1 or WP_012937116.1

2. Stearoyl CoA desaturase  n C180CoA   n C181CoA (DESAT18), EC 1.14.19.1
   H+ + NADPH + O2 + Stearoyl-CoA (n-C18:0CoA) => 2 H2O + NADP+ + Octadecenoyl-CoA (n-C18:1CoA)  (cytosol)
   Genes: WP_012935652.1

3. FAS200
   3 H+ + Malonyl-CoA + 2 NADPH + Octadecanoate (n-C18:0) => CO2 + CoA + H2O + 2 NADP+ + Arachidic acid  (cytosol)

Genes: WP_012935652.1, WP_012937116.1